Peptidyl-diphthamide biosynthesis in Arabidopsis lyrata subsp. lyrata

Class: Protein modification. Proteins placed by automatic annotation (unreviewed entries).

Member: 2-(3-amino-3-carboxypropyl)histidine synthase (EC 2.5.1.108). Genes: ARALYDRAFT_496377 (D7MKQ2)
  L-histidyl-[translation elongation factor 2] + S-adenosyl-L-methionine = 2-[(3S)-amino-3-carboxypropyl]-L-histidyl-[translation elongation factor 2] + S-methyl-5'-thioadenosine + H(+) [RHEA:36783]
Member: diphthine methyl ester synthase (EC 2.1.1.314). Genes: ARALYDRAFT_656871 (D7MAV5)
  2-[(3S)-amino-3-carboxypropyl]-L-histidyl-[translation elongation factor 2] + 4 S-adenosyl-L-methionine = diphthine methyl ester-[translation elongation factor 2] + 4 S-adenosyl-L-homocysteine + 3 H(+) [RHEA:42652]
Other members. Genes: ARALYDRAFT_486427 (D7LWF1)
